Organism: Vibrio ordalii FS-238. Proteins placed by automatic annotation (unreviewed entries).

Member: ribonucleoside-diphosphate reductase (EC 1.17.4.1). Genes: A1QS_10135 (A0A853QYP4)
  a 2'-deoxyribonucleoside 5'-diphosphate + [thioredoxin]-disulfide + H2O = a ribonucleoside 5'-diphosphate + [thioredoxin]-dithiol [RHEA:23252]
Other members. Genes: A1QS_10140 (A0A853R1L5)

Pathway: DNA replication (genetic information processing) in Vibrio ordalii FS-238.
